Organism: Leifsonia soli. Proteins placed by automatic annotation (unreviewed entries).

Sub-pathway: FAD from FMN
Step 1 of 1: FAD synthase (EC 2.7.7.2); riboflavin kinase (EC 2.7.1.26). Genes: BJ963_000428 (A0A852SV84)
  FMN + ATP + H(+) = FAD + diphosphate [RHEA:17237]
  riboflavin + ATP = FMN + ADP + H(+) [RHEA:14357]

Pathway: FAD biosynthesis (cofactor biosynthesis) in Leifsonia soli.
